Carbapenem biosynthesis - Shewanella sp. FDAARGOS_354
KEGG pathway shf00332
Organism: Shewanella sp. FDAARGOS_354 (Prokaryotes > Bacteria > other Gammaproteobacteria > Shewanella)
Derived from the reference map by orthology, which does not show that the pathway is active here.
Class: Metabolism > Biosynthesis of other secondary metabolites

## Reactions
* L-Glutamate => L-Glutamyl 5-phosphate. ATP + L-Glutamate <=> ADP + L-Glutamyl 5-phosphate (R00239, EC 2.7.2.11). Catalysed by glutamate 5-kinase: CEQ32_10955, proB (CEQ32_15745).
* L-Glutamyl 5-phosphate => L-Glutamate 5-semialdehyde. L-Glutamate 5-semialdehyde + Orthophosphate + NADP+ <=> L-Glutamyl 5-phosphate + NADPH + H+ (R03313, EC 1.2.1.41). Catalysed by glutamate-5-semialdehyde dehydrogenase: CEQ32_10950, CEQ32_15750.
